Cell wall biosynthesis in Corynebacterium casei LMG S 19264
Subsystem of AGORA2 Corynebacterium casei LMG S 19264, a genome-scale metabolic model of Corynebacterium casei LMG S 19264, version 2.01. It holds 54 reactions and 19 genes.

- N-Acetyl-beta-D-mannosaminyl-1,4-N-acetyl-D- glucosaminyldiphosphoundecaprenol + 45 CDPglycerol ⇌ 45 CMP + 45 H+ + Prenol-45n teichoic acid in the cytosol. CDP-glycerol polyglycerophosphate glycerophosphotransferase, no gene assigned.
- 45 D-alanine + 45 ATP + Prenol-45n teichoic acid → 45 AMP + 45 H2O + 45 Diphosphate + Prenol-45n teichoic acid-alanine substituted in the cytosol. D-alanine-polyphosphoribitol ligase, no gene assigned.
- Peptidoglycan polymer (n-1 subunits) + Prenol-45n teichoic acid-alanine substituted ⇌ glycerol teichoic acid (n=45), linked, D-ala substituted + Undecaprenyl phosphate in the cytosol. Teichoic acid D-alanine substituted export, encoded by unknown gene and CCASEI_RS04695.
- UDP-N-acetyl-alpha-D-glucosamine(2-) + Undecaprenyl phosphate → UMP + Undecaprenyl diphospho N-acetyl-glucosamine in the cytosol. UDP-N-acetylglucosamine:undecaprenylphosphate N-acetylglucosamine -1-phosphate transferase (EC 2.7.8.33), encoded by CCASEI_RS08635.
- H2O + 30 UDP-N-acetyl-D-galactosamine(2-) + 30 UDPglucose ⇌ minor teichoic acid (acetylgalactosamine glucose phosphate, n=30) + 30 UDP + 30 UMP in the cytosol. Minor teichoic acid synthesis (n=30), no gene assigned.
- UDP-N-acetylmuramoyl-L-alanyl-gamma-D-glutamyl-L-lysyl-D-alanyl-D-alanine + Undecaprenyl phosphate → Undecaprenyl-diphospho-N-acetylmuramoyl-L-alanyl-gamma-D-glutamyl-L-lysyl-D-alanyl-D-alanine + UMP in the cytosol. phospho-N-acetylmuramoyl-pentapeptide-transferase (gamma-glutamate) (EC 2.7.8.13), encoded by CCASEI_RS05450.
- Undecaprenyl-diphospho-N-acetylmuramoyl-L-alanyl-gamma-D-glutamyl-L-lysyl-D-alanyl-D-alanine + UDP-N-acetyl-alpha-D-glucosamine(2-) → H+ + Undecaprenyl-diphospho-N-acetylmuramoyl-(N-acetylglucosamine)-L-alanyl-gamma-D-glutamyl-L-lysyl-D-alanyl-D-alanine + UDP in the cytosol. UDP-N-acetylglucosamine-N-acetylmuramyl-(pentapeptide)pyrophosphoryl-undecaprenol N-acetylglucosamine transferase (EC 2.4.1.227), encoded by CCASEI_RS05465.
- ATP + Ammonium + Undecaprenyl-diphospho-N-acetylmuramoyl-(N-acetylglucosamine)-L-alanyl-gamma-D-glutamyl-L-lysyl-D-alanyl-D-alanine → ADP + H+ + phosphate + Undecaprenyl-diphospho-N-acetylmuramoyl-(N-acetylglucosamine)-L-alanyl-D-isoglutaminyl-L-lysyl-D-alanyl-D-alanine in the cytosol. glutamine synthetase (uaaGgla) (EC 6.3.1.2), encoded by CCASEI_RS05220 or CCASEI_RS04815 or CCASEI_RS04850 or CCASEI_RS05155.
- Undecaprenyl phosphate + UDP-N-acetylmuramoyl-L-alanyl-D-glutamyl-meso-2,6-diaminopimeloyl-D-alanyl-D-alanine → Undecaprenyl-diphospho-N-acetylmuramoyl-L-alanyl-D-glutamyl-meso-2,6-diaminopimeloyl-D-alanyl-D-alanine + UMP in the cytosol. phospho-N-acetylmuramoyl-pentapeptide-transferase (meso-2,6-diaminopimelate) (EC 2.7.8.13), encoded by CCASEI_RS05450.
- UDP-N-acetyl-alpha-D-glucosamine(2-) + Undecaprenyl-diphospho-N-acetylmuramoyl-L-alanyl-D-glutamyl-meso-2,6-diaminopimeloyl-D-alanyl-D-alanine → H+ + Undecaprenyl-diphospho-N-acetylmuramoyl-(N-acetylglucosamine)-L-ala-D-glu-meso-2,6-diaminopimeloyl-D-ala-D-ala + UDP in the cytosol. UDP-N-acetylglucosamine-N-acetylmuramyl-(pentapeptide)pyrophosphoryl-undecaprenol N-acetylglucosamine transferase (EC 2.4.1.227), encoded by CCASEI_RS05465.
- ATP + Ammonium + Undecaprenyl-diphospho-N-acetylmuramoyl-(N-acetylglucosamine)-L-ala-D-glu-meso-2,6-diaminopimeloyl-D-ala-D-ala → ADP + H+ + phosphate + Undecaprenyl-diphospho-N-acetylmuramoyl-(N-acetylglucosamine)-L-alanyl-D-glutaminyl-meso-2,6-diaminopimeloyl-D-alanyl-D-alanine in the cytosol. glutamine synthetase (uaagmda) (EC 6.3.1.2), encoded by CCASEI_RS05220 or CCASEI_RS04815 or CCASEI_RS04850 or CCASEI_RS05155.
- Peptidoglycan polymer (n-1 subunits) + H+ + Undecaprenyl-diphospho-N-acetylmuramoyl-(N-acetylglucosamine)-L-ala-D-glu-meso-2,6-diaminopimeloyl-D-ala-D-ala → Peptidoglycan polymer (n subunits) + CO2 + Undecaprenyl diphosphate in the cytosol. Peptidoglycan subunit synthesis, encoded by CCASEI_RS01865 or CCASEI_RS13580.
- H2O + Undecaprenyl diphosphate → H+ + phosphate + Undecaprenyl phosphate in the cytosol. undecaprenyl-diphosphatase (EC 3.6.1.27), encoded by CCASEI_RS07255.
- Peptidoglycan polymer (n-1 subunits) + Prenol-45n teichoic acid-glucose substituted ⇌ glycerol teichoic acid (n=45), linked, glucose substituted + Undecaprenyl phosphate in the cytosol. Teichoic acid glucose substituted export, encoded by CCASEI_RS04695 and unknown gene.
- Peptidoglycan polymer (n-1 subunits) + Prenol-45n teichoic acid ⇌ glycerol teichoic acid (n=45), linked, unsubstituted + Undecaprenyl phosphate in the cytosol. Teichoic acid unsubstituted export, encoded by CCASEI_RS04695 and unknown gene.
- Prenol-45n teichoic acid + 45 UDPglucose ⇌ 45 H+ + Prenol-45n teichoic acid-glucose substituted + 45 UDP in the cytosol. Polyglycerol-phosphate alpha-glucosyltransferase, encoded by CCASEI_RS05350.
- Acetyl-CoA + D-Glucosamine 1-phosphate → N-Acetyl-D-glucosamine 1-phosphate + CoA + H+ in the cytosol. glucosamine-1-phosphate N-acetyltransferase (EC 2.3.1.157), encoded by CCASEI_RS09680 and CCASEI_RS09680.
- ATP + Ammonium + Undecaprenyl-diphospho-N-acetylmuramoyl-(N-acetylglucosamine)-L-alanyl-D-glutamyl-L-lysyl-D-alanyl-D-alanine → ADP + H+ + phosphate + Undecaprenyl-diphospho-N-acetylmuramoyl-(N-acetylglucosamine)-L-alanyl-D-glutaminyl-L-lysyl-D-alanyl-D-alanine in the cytosol. glutamine synthetase (uaaAgld) (EC 6.3.1.2), encoded by CCASEI_RS05155 or CCASEI_RS04850 or CCASEI_RS04815 or CCASEI_RS05220.
- 1,2-Diisoheptadecanoyl-sn-glycerol + UDPglucose ⇌ H+ + Monoglucosyl-1,2 diisoheptadecanoylglycerol + UDP in the cytosol. isoheptadecanoyl-UDP-glucosyltransferase (monoglucosyl), no gene assigned.
- Monoglucosyl-1,2 diisoheptadecanoylglycerol + UDPglucose ⇌ Diglucosyl-1,2 diisoheptadecanoylglycerol + H+ + UDP in the cytosol. isoheptadecanoyl-UDP-glucosyltransferase (diglucosyl), no gene assigned.
- 24 CDPglycerol + Diglucosyl-1,2 diisoheptadecanoylglycerol ⇌ 24 CMP + 24 H+ + Isoheptadecanoyllipoteichoic acid (n=24), linked, unsubstituted in the cytosol. isoheptadecanoyl-lipoteichoic acid synthesis (n=24), linked, unsubstituted (EC 2.7.8.12), no gene assigned.
- Isoheptadecanoyllipoteichoic acid (n=24), linked, unsubstituted + 24 UDPglucose ⇌ 24 H+ + Isoheptadecanoyllipoteichoic acid (n=24), linked, glucose substituted + 24 UDP in the cytosol. Isoheptadecanoyl-lipoteichoic acid synthesis n=24 linked glucose substituted, encoded by CCASEI_RS05350.
- 24 D-alanine + 24 ATP + Isoheptadecanoyllipoteichoic acid (n=24), linked, unsubstituted → 24 AMP + 24 H2O + Isoheptadecanoyllipoteichoic acid (n=24), linked, D-alanine substituted + 24 Diphosphate in the cytosol. Isoheptadecanoyl-lipoteichoic acid synthesis n=24 unlinked D-alanine substituted, no gene assigned.
- Isoheptadecanoyllipoteichoic acid (n=24), linked, unsubstituted + 24 UDP-N-acetyl-alpha-D-glucosamine(2-) ⇌ 24 H+ + Isoheptadecanoyllipoteichoic acid (n=24), linked, N-acetyl-D-glucosamine + 24 UDP in the cytosol. isoheptadecanoyl-lipoteichoic acid synthesis (n=24), linked, N-acetylglucosamine substituted (EC 2.7.8.-), encoded by CCASEI_RS08635.
- D-Glucosamine 1-phosphate ⇌ D-Glucosamine 6-phosphate in the cytosol. phosphoglucosamine mutase (EC 5.4.2.10), encoded by CCASEI_RS03040.
- 1,2-Diacyl-sn-glycerol (dioctadecanoyl, n-C18:0) + UDPglucose → H+ + Monoglucosyl-1,2 distearoylglycerol + UDP in the cytosol. Stearoyl-UDP-glucosyltransferase monoglucosyl, no gene assigned.
- Monoglucosyl-1,2 distearoylglycerol + UDPglucose → Diglucosyl-1,2 distearoylglycerol + H+ + UDP in the cytosol. Stearoyl-UDP-glucosyltransferase diglucosyl, no gene assigned.
- 24 CDPglycerol + Diglucosyl-1,2 distearoylglycerol ⇌ 24 CMP + 24 H+ + Stearoyllipoteichoic acid (n=24), linked, unsubstituted in the cytosol. stearoyl-lipoteichoic acid synthesis (n=24), linked, unsubstituted (EC 2.7.8.12), no gene assigned.
- Stearoyllipoteichoic acid (n=24), linked, unsubstituted + 24 UDPglucose ⇌ 24 H+ + Stearoyllipoteichoic acid (n=24), linked, glucose substituted + 24 UDP in the cytosol. Stearoyl-lipoteichoic acsd synthesis n=24 linked glucose substituted, encoded by CCASEI_RS05350.
- 24 D-alanine + 24 ATP + Stearoyllipoteichoic acid (n=24), linked, unsubstituted → 24 AMP + 24 H2O + 24 Diphosphate + Stearoyllipoteichoic acid (n=24), linked, D-alanine substituted in the cytosol. Stearoyl-lipoteichoic acid synthesis n=24 unlinked D-alanine substituted, no gene assigned.
- Stearoyllipoteichoic acid (n=24), linked, unsubstituted + 24 UDP-N-acetyl-alpha-D-glucosamine(2-) ⇌ 24 H+ + Stearoyllipoteichoic acid (n=24), linked, N-acetyl-D-glucosamine + 24 UDP in the cytosol. stearoyl-lipoteichoic acid synthesis (n=24), linked, N-acetylglucosamine substituted (EC 2.7.8.-), encoded by CCASEI_RS08635.
- dTDP-4-dehydro-6-deoxy-alpha-D-glucose(2-) → dTDP-4-dehydro-6-deoxy-L-mannose(2-) in the cytosol. DTDP-4-Dehydrorhamnose 3, 5-Epimerase (EC 5.1.3.13), encoded by CCASEI_RS02070.
- 24 CDPglycerol + Diglucosyl-1,2 dianteisoheptadecanoylglycerol ⇌ Anteisoheptadecanoyllipoteichoic acid (n=24), linked, unsubstituted + 24 CMP + 24 H+ in the cytosol. anteisoheptadecanoyl-lipoteichoic acid synthesis (n=24), linked, unsubstituted (EC 2.7.8.12), no gene assigned.
- Anteisoheptadecanoyllipoteichoic acid (n=24), linked, unsubstituted + 24 UDPglucose ⇌ Anteisoheptadecanoyllipoteichoic acid (n=24), linked, glucose substituted + 24 H+ + 24 UDP in the cytosol. Anteisoheptadecanoyl-lipoteichoic acid synthesis n=24 linked glucose substituted, encoded by CCASEI_RS05350.
- Anteisoheptadecanoyllipoteichoic acid (n=24), linked, unsubstituted + 24 D-alanine + 24 ATP → Anteisoheptadecanoyllipoteichoic acid (n=24), linked, D-alanine substituted + 24 AMP + 24 H2O + 24 Diphosphate in the cytosol. Anteisoheptadecanoyl-lipoteichoic acid synthesis n=24 unlinked D-alanine substituted, no gene assigned.
- Anteisoheptadecanoyllipoteichoic acid (n=24), linked, unsubstituted + 24 UDP-N-acetyl-alpha-D-glucosamine(2-) ⇌ Anteisoheptadecanoyllipoteichoic acid (n=24), linked, N-acetyl-D-glucosamine + 24 H+ + 24 UDP in the cytosol. anteisoheptadecanoyl-lipoteichoic acid synthesis (n=24), linked, N-acetylglucosamine substituted (EC 2.7.8.-), encoded by CCASEI_RS08635.
- Myristoyllipoteichoic acid (n=24), linked, unsubstituted + 24 UDPglucose ⇌ 24 H+ + Myristoyllipoteichoic acid (n=24), linked, glucose substituted + 24 UDP in the cytosol. Myristoyl-lipoteichoic acid synthesis n=24 linked glucose substituted, encoded by CCASEI_RS05350.
- Palmitoyllipoteichoic acid (n=24), linked, unsubstituted + 24 UDPglucose ⇌ 24 H+ + Palmitoyllipoteichoic acid (n=24), linked, glucose substituted + 24 UDP in the cytosol. Palmitoyl-lipoteichoic acid synthesis n=24 linked glucose substituted, encoded by CCASEI_RS05350.
- Anteisopentadecanoyllipoteichoic acid (n=24), linked, unsubstituted + 24 UDPglucose ⇌ Anteisopentadecanoyllipoteichoic acid (n=24), linked, glucose substituted + 24 H+ + 24 UDP in the cytosol. Anteisopentadecanoyl-lipoteichoic acid synthesis n=24 linked glucose substituted, encoded by CCASEI_RS05350.
- Isotetradecanoyllipoteichoic acid (n=24), linked, unsubstituted + 24 UDPglucose ⇌ 24 H+ + Isotetradecanoyllipoteichoic acid (n=24), linked, glucose substituted + 24 UDP in the cytosol. Isotetradecanoyl-lipoteichoic acid synthesis n=24 linked glucose substituted, encoded by CCASEI_RS05350.
- Isopentadecanoyllipoteichoic acid (n=24), linked, unsubstituted + 24 UDPglucose ⇌ 24 H+ + Isopentadecanoyllipoteichoic acid (n=24), linked, glucose substituted + 24 UDP in the cytosol. Isopentadecanoyl-lipoteichoic acid synthesis n=24 linked glucose substituted, encoded by CCASEI_RS05350.
- Isohexadecanoyllipoteichoic acid (n=24), linked, unsubstituted + 24 UDPglucose ⇌ 24 H+ + Isohexadecanoyllipoteichoic acid (n=24), linked, glucose substituted + 24 UDP in the cytosol. Isohexadecanoyl-lipoteichoic acid synthesis n=24 linked glucose substituted, encoded by CCASEI_RS05350.
- Myristoyllipoteichoic acid (n=24), linked, unsubstituted + 24 UDP-N-acetyl-alpha-D-glucosamine(2-) ⇌ 24 H+ + Myristoyllipoteichoic acid (n=24), linked, N-acetyl-D-glucosamine + 24 UDP in the cytosol. myristoyl-lipoteichoic acid synthesis (n=24), linked, N-acetylglucosamine substituted (EC 2.7.8.-), encoded by CCASEI_RS08635.
- Palmitoyllipoteichoic acid (n=24), linked, unsubstituted + 24 UDP-N-acetyl-alpha-D-glucosamine(2-) ⇌ 24 H+ + Palmitoyllipoteichoic acid (n=24), linked, N-acetyl-D-glucosamine + 24 UDP in the cytosol. palmitoyl-lipoteichoic acid synthesis (n=24), linked, N-acetylglucosamine substituted (EC 2.7.8.-), encoded by CCASEI_RS08635.
- Anteisopentadecanoyllipoteichoic acid (n=24), linked, unsubstituted + 24 UDP-N-acetyl-alpha-D-glucosamine(2-) ⇌ Anteisopentadecanoyllipoteichoic acid (n=24), linked, N-acetyl-D-glucosamine + 24 H+ + 24 UDP in the cytosol. anteisopentadecanoyl-lipoteichoic acid synthesis (n=24), linked, N-acetylglucosamine substituted (EC 2.7.8.-), encoded by CCASEI_RS08635.
- Isotetradecanoyllipoteichoic acid (n=24), linked, unsubstituted + 24 UDP-N-acetyl-alpha-D-glucosamine(2-) ⇌ 24 H+ + Isotetradecanoyllipoteichoic acid (n=24), linked, N-acetyl-D-glucosamine + 24 UDP in the cytosol. isotetradecanoyl-lipoteichoic acid synthesis (n=24), linked, N-acetylglucosamine substituted (EC 2.7.8.-), encoded by CCASEI_RS08635.
- Isopentadecanoyllipoteichoic acid (n=24), linked, unsubstituted + 24 UDP-N-acetyl-alpha-D-glucosamine(2-) ⇌ 24 H+ + Isopentadecanoyllipoteichoic acid (n=24), linked, N-acetyl-D-glucosamine + 24 UDP in the cytosol. isopentadecanoyl-lipoteichoic acid synthesis (n=24), linked, N-acetylglucosamine substituted (EC 2.7.8.-), encoded by CCASEI_RS08635.
- Isohexadecanoyllipoteichoic acid (n=24), linked, unsubstituted + 24 UDP-N-acetyl-alpha-D-glucosamine(2-) ⇌ 24 H+ + Isohexadecanoyllipoteichoic acid (n=24), linked, N-acetyl-D-glucosamine + 24 UDP in the cytosol. isohexadecanoyl-lipoteichoic acid synthesis (n=24), linked, N-acetylglucosamine substituted (EC 2.7.8.-), encoded by CCASEI_RS08635.
- H+ + NADPH + UDP-N-acetyl-3-O-(1-carboxyvinyl)-D-glucosamine → NADP+ + UDP-N-acetylmuramate in the cytosol. UDP-N-acetylenolpyruvoylglucosamine reductase (EC 1.1.1.158), encoded by CCASEI_RS02165.
- L-alanine + ATP + UDP-N-acetylmuramate → ADP + H+ + phosphate + UDP-N-acetylmuramoyl-L-alanine in the cytosol. UDP-N-acetylmuramoyl-L-alanine synthetase (EC 6.3.2.8), encoded by CCASEI_RS05470.
- ATP + D-Glutamate + UDP-N-acetylmuramoyl-L-alanine → ADP + H+ + phosphate + UDP-N-acetylmuramoyl-L-alanyl-D-glutamate in the cytosol. UDP-N-acetylmuramoyl-L-alanyl-D-glutamate synthetase (EC 6.3.2.9), encoded by CCASEI_RS05455.
- meso-2,6-Diaminoheptanedioate + ATP + UDP-N-acetylmuramoyl-L-alanyl-D-glutamate → ADP + H+ + phosphate + UDP-N-acetylmuramoyl-L-alanyl-D-gamma-glutamyl-meso-2,6-diaminopimelate in the cytosol. UDP-N-acetylmuramoyl-L-alanyl-D-glutamyl-meso-2,6-diaminopimelate synthetase (EC 6.3.2.13), encoded by CCASEI_RS05440.
- D-Alanyl-D-alanine + ATP + UDP-N-acetylmuramoyl-L-alanyl-D-gamma-glutamyl-meso-2,6-diaminopimelate → ADP + H+ + phosphate + UDP-N-acetylmuramoyl-L-alanyl-D-glutamyl-meso-2,6-diaminopimeloyl-D-alanyl-D-alanine in the cytosol. UDP-N-acetylmuramoyl-L-alanyl-D-glutamyl-meso-2,6-diaminopimeloyl-D-alanyl-D-alanine synthetase (EC 6.3.2.15), no gene assigned.
- Farnesyl diphosphate + 8 Isopentenyl diphosphate → 8 Diphosphate + Undecaprenyl diphosphate in the cytosol. Undecaprenyl diphosphate synthase (EC 2.5.1.31), no gene assigned.

Genes: CCASEI_RS08635, CCASEI_RS09680, CCASEI_RS05155, CCASEI_RS04850, CCASEI_RS04815, CCASEI_RS05220, CCASEI_RS05450, CCASEI_RS01865, CCASEI_RS13580, CCASEI_RS03040, CCASEI_RS05350, CCASEI_RS02070, CCASEI_RS04695, CCASEI_RS05440, CCASEI_RS05465, CCASEI_RS05455, CCASEI_RS05470, CCASEI_RS02165, CCASEI_RS07255